Peptidoglycan biosynthesis in Plectonema cf. radiosum LEGE 06105

Class: Cell wall biogenesis. Proteins placed by automatic annotation (unreviewed entries).

Member: D-alanine--D-alanine ligase (EC 6.3.2.4). Genes: ddl (IQ247_21395, A0A8J7FJX7)
  2 D-alanine + ATP = D-alanyl-D-alanine + ADP + phosphate + H(+) [RHEA:11224]
Member: UDP-N-acetylmuramate dehydrogenase (EC 1.3.1.98). Genes: murB (IQ247_20430, A0A8J7FJK6)
  UDP-N-acetyl-alpha-D-muramate + NADP(+) = UDP-N-acetyl-3-O-(1-carboxyvinyl)-alpha-D-glucosamine + NADPH + H(+) [RHEA:12248]
Member: glutamate racemase (EC 5.1.1.3). Genes: murI (IQ247_19475, A0A8J7FAD2)
  L-glutamate = D-glutamate [RHEA:12813]
Member: UDP-N-acetylmuramoyl-L-alanine--D-glutamate ligase (EC 6.3.2.9). Genes: murD (IQ247_15900, A0A8J7F149)
  UDP-N-acetyl-alpha-D-muramoyl-L-alanine + D-glutamate + ATP = UDP-N-acetyl-alpha-D-muramoyl-L-alanyl-D-glutamate + ADP + phosphate + H(+) [RHEA:16429]
Member: UDP-N-acetylglucosamine 1-carboxyvinyltransferase (EC 2.5.1.7). Genes: murA (IQ247_10590, A0A8J7JU75)
  phosphoenolpyruvate + UDP-N-acetyl-alpha-D-glucosamine = UDP-N-acetyl-3-O-(1-carboxyvinyl)-alpha-D-glucosamine + phosphate [RHEA:18681]
Member: UDP-N-acetylmuramate--L-alanine ligase (EC 6.3.2.8). Genes: murC (IQ247_20435, A0A8J7K559)
  UDP-N-acetyl-alpha-D-muramate + L-alanine + ATP = UDP-N-acetyl-alpha-D-muramoyl-L-alanine + ADP + phosphate + H(+) [RHEA:23372]
Member: UDP-N-acetylmuramoyl-L-alanyl-D-glutamate--2,6-diaminopimelate ligase (EC 6.3.2.13). Genes: murE (IQ247_17670, A0A8J7FA46)
  UDP-N-acetyl-alpha-D-muramoyl-L-alanyl-D-glutamate + meso-2,6-diaminopimelate + ATP = UDP-N-acetyl-alpha-D-muramoyl-L-alanyl-gamma-D-glutamyl-meso-2,6-diaminopimelate + ADP + phosphate + H(+) [RHEA:23676]
Member: peptidoglycan glycosyltransferase (EC 2.4.99.28). Genes: rodA (IQ247_03940, A0A8J7F1D3)
  [GlcNAc-(1->4)-Mur2Ac(oyl-L-Ala-gamma-D-Glu-L-Lys-D-Ala-D-Ala)](n)-di-trans,octa-cis-undecaprenyl diphosphate + beta-D-GlcNAc-(1->4)-Mur2Ac(oyl-L-Ala-gamma-D-Glu-L-Lys-D-Ala-D-Ala)-di-trans,octa-cis-undecaprenyl diphosphate = [GlcNAc-(1->4)-Mur2Ac(oyl-L-Ala-gamma-D-Glu-L-Lys-D-Ala-D-Ala)](n+1)-di-trans,octa-cis-undecaprenyl diphosphate + di-trans,octa-cis-undecaprenyl diphosphate + H(+) [RHEA:23708]
Member: UDP-N-acetylmuramoyl-tripeptide--D-alanyl-D-alanine ligase (EC 6.3.2.10). Genes: murF (IQ247_01310, A0A8J7EYJ4)
  D-alanyl-D-alanine + UDP-N-acetyl-alpha-D-muramoyl-L-alanyl-gamma-D-glutamyl-meso-2,6-diaminopimelate + ATP = UDP-N-acetyl-alpha-D-muramoyl-L-alanyl-gamma-D-glutamyl-meso-2,6-diaminopimeloyl-D-alanyl-D-alanine + ADP + phosphate + H(+) [RHEA:28374]
Member: phospho-N-acetylmuramoyl-pentapeptide-transferase (EC 2.7.8.13). Genes: mraY (IQ247_17320, A0A8J7K3Q0)
  UDP-N-acetyl-alpha-D-muramoyl-L-alanyl-gamma-D-glutamyl-meso-2,6-diaminopimeloyl-D-alanyl-D-alanine + di-trans,octa-cis-undecaprenyl phosphate = di-trans,octa-cis-undecaprenyl diphospho-N-acetyl-alpha-D-muramoyl-L-alanyl-D-glutamyl-meso-2,6-diaminopimeloyl-D-alanyl-D-alanine + UMP [RHEA:28386]
Member: undecaprenyldiphospho-muramoylpentapeptide beta-N-acetylglucosaminyltransferase (EC 2.4.1.227). Genes: murG (IQ247_28515, A0A8J7K444)
  di-trans,octa-cis-undecaprenyl diphospho-N-acetyl-alpha-D-muramoyl-L-alanyl-D-glutamyl-meso-2,6-diaminopimeloyl-D-alanyl-D-alanine + UDP-N-acetyl-alpha-D-glucosamine = di-trans,octa-cis-undecaprenyl diphospho-[N-acetyl-alpha-D-glucosaminyl-(1->4)]-N-acetyl-alpha-D-muramoyl-L-alanyl-D-glutamyl-meso-2,6-diaminopimeloyl-D-alanyl-D-alanine + UDP + H(+) [RHEA:31227]
Member: lipid II isoglutaminyl synthase (glutamine-hydrolyzing) (EC 6.3.5.13); glutaminase (EC 3.5.1.2). Genes: gatD (IQ247_30505, A0A8J7F8S8)
  beta-D-GlcNAc-(1->4)-Mur2Ac(oyl-L-Ala-gamma-D-Glu-L-Lys-D-Ala-D-Ala)-di-trans,octa-cis-undecaprenyl diphosphate + L-glutamine + ATP + H2O = beta-D-GlcNAc-(1->4)-Mur2Ac(oyl-L-Ala-D-isoglutaminyl-L-Lys-D-Ala-D-Ala)-di-trans,octa-cis-undecaprenyl diphosphate + L-glutamate + ADP + phosphate + H(+) [RHEA:57928]
  L-glutamine + H2O = L-glutamate + NH4(+) [RHEA:15889]
Member: lipid II isoglutaminyl synthase (glutamine-hydrolyzing) (EC 6.3.5.13). Genes: murT (IQ247_30500, A0A8J7F992)
  beta-D-GlcNAc-(1->4)-Mur2Ac(oyl-L-Ala-gamma-D-Glu-L-Lys-D-Ala-D-Ala)-di-trans,octa-cis-undecaprenyl diphosphate + L-glutamine + ATP + H2O = beta-D-GlcNAc-(1->4)-Mur2Ac(oyl-L-Ala-D-isoglutaminyl-L-Lys-D-Ala-D-Ala)-di-trans,octa-cis-undecaprenyl diphosphate + L-glutamate + ADP + phosphate + H(+) [RHEA:57928]
  beta-D-GlcNAc-(1->4)-Mur2Ac(oyl-L-Ala-gamma-D-O-P-Glu-L-Lys-D-Ala-D-Ala)-di-trans,octa-cis-undecaprenyl diphosphate + NH4(+) = beta-D-GlcNAc-(1->4)-Mur2Ac(oyl-L-Ala-D-isoglutaminyl-L-Lys-D-Ala-D-Ala)-di-trans,octa-cis-undecaprenyl diphosphate + phosphate + H(+) [RHEA:57932]
  beta-D-GlcNAc-(1->4)-Mur2Ac(oyl-L-Ala-gamma-D-Glu-L-Lys-D-Ala-D-Ala)-di-trans,octa-cis-undecaprenyl diphosphate + ATP = beta-D-GlcNAc-(1->4)-Mur2Ac(oyl-L-Ala-gamma-D-O-P-Glu-L-Lys-D-Ala-D-Ala)-di-trans,octa-cis-undecaprenyl diphosphate + ADP [RHEA:59488]
Other members. Genes: IQ247_10960 (A0A8J7EZP8), IQ247_22280 (A0A8J7F510), IQ247_25845 (A0A8J7F531), murJ (IQ247_28470, A0A8J7FHU1), IQ247_12820 (A0A8J7JTC1), IQ247_05985 (A0A8J7K1T9)
